Organism: Halosegnis sp. DT85, genome GCF_029338355.1 (Euryarchaeota); 9 of 10 orthologous groups of one pathway present.

- PyrB, Asparta (COG0540; Hte carbamoyltransferase, catalytic subunit): P2T37_RS14640 (WP_276234697.1, 300 aa)
- AllB, Dihydroorotase (COG0044; EC 3.5.2.3): P2T37_RS06695 (WP_276236023.1, 424 aa)
  (S)-dihydroorotate + H2O = N-carbamoyl-L-aspartate + H(+)
- PyrD, Dihydroorotate dehydrogenase (COG0167; EC 1.3.5.2): P2T37_RS06625 (WP_276236015.1, 350 aa)
  (S)-dihydroorotate + a quinone = orotate + a quinol
- PyrE, Orotate phosphoribosyltransferase (COG0461; EC 2.4.2.10): P2T37_RS07880 (WP_276233361.1, 174 aa)
  orotidine 5'-phosphate + diphosphate = orotate + 5-phospho-alpha-D-ribose 1-diphosphate
- PyrF, Orotidine-5'-phosphate decarboxylase (COG0284; EC 4.1.1.23): P2T37_RS02710 (WP_276235219.1, 265 aa)
  orotidine 5'-phosphate + H(+) = UMP + CO2
- Adk, Adenylate kinase (COG0563; EC 2.7.4.3): P2T37_RS02135 (WP_276235102.1, 215 aa)
  AMP + ATP = 2 ADP
- PyrH, Uridylate kinase (COG0528; EC 2.7.4.22): P2T37_RS08905 (WP_276233558.1, 229 aa)
  UMP + ATP = UDP + ADP
- Ndk, Nucleoside diphosphate kinase (COG0105; EC 2.7.4.6): P2T37_RS14345 (WP_276234643.1, 159 aa)
  (1) a ribonucleoside 5'-diphosphate + ATP = a ribonucleoside 5'-triphosphate + ADP. (2) a 2'-deoxyribonucleoside 5'-diphosphate + ATP = a 2'-deoxyribonucleoside 5'-triphosphate + ADP
- PyrG, CTP synthase (UTP-ammonia lyase) (COG0504; EC 6.3.4.2): P2T37_RS02175 (WP_276235111.1, 549 aa)
  UTP + L-glutamine + ATP + H2O = CTP + L-glutamate + ADP + phosphate + 2 H(+)
Not found in this genome: PyrC (COG0418)

Pathway or system: Pyrimidine biosynthesis.
